EMBL GEMs Demequina aurantiaca NBRC 106265: Folate Metabolism
Organism: Demequina aurantiaca NBRC 106265
11 reactions and 7 genes.
The model file names no subsystems; reactions are grouped by the subsystem or pathway that their identifiers have in BiGG, VMH, KEGG or MetaCyc, so a group may be only a fragment of its pathway.

1. Glycolaldehyde dehydrogenase (GCALDD), EC 1.2.1.21
   Glycolaldehyde + H2O + NAD+ => Glycolate + 2 H+ + NADH  (cytosol)

2. 2-amino-4-hydroxy-6-hydroxymethyldihydropteridine diphosphokinase (HPPK)
   ATP + 2 Amino 4 hydroxy 6 hydroxymethyl 7 8 dihydropteridine => AMP + H+ + 2 Amino 4 hydroxy 6 hydroxymethyl 7 8 dihydropteridine diphosphate  (cytosol)
   Genes: WP_061962949.1

3. Dihydropteroate synthase (FOLD3), EC 2.5.1.15
   4-Aminobenzoate + 2 Amino 4 hydroxy 6 hydroxymethyl 7 8 dihydropteridine diphosphate => Dihydropteroate + Diphosphate  (cytosol)
   Genes: WP_061964746.1

4. Formyltetrahydrofolate deformylase (FTHFD), EC 3.5.1.10
   10-Formyltetrahydrofolate + H2O => Formate + H+ + 5,6,7,8-Tetrahydrofolate  (cytosol)
   Genes: WP_061962853.1

5. Glycine Cleavage System (GLYCL), EC 2.1.2.10
   Glycine + NAD+ + 5,6,7,8-Tetrahydrofolate => CO2 + 5,10-Methylenetetrahydrofolate + NADH + Ammonium  (cytosol)
   Genes: WP_061963190.1

6. Methylenetetrahydrofolate dehydrogenase (NADP) (MTHFD), EC 1.5.1.5
   5,10-Methylenetetrahydrofolate + NADP+ <=> 5,10-Methenyltetrahydrofolate + NADPH  (cytosol)
   Genes: WP_061962840.1

7. Methenyltetrahydrofolate cyclohydrolase (MTHFC), EC 3.5.4.9
   H2O + 5,10-Methenyltetrahydrofolate <=> 10-Formyltetrahydrofolate + H+  (cytosol)
   Genes: WP_061962840.1

8. Methylenetetrahydrofolate dehydrogenase  NAD (MTHFD2i), EC 1.5.1.15
   5,10-Methylenetetrahydrofolate + NAD+ => 5,10-Methenyltetrahydrofolate + NADH  (cytosol)
   Genes: WP_061962840.1 or WP_061965784.1

9. 5,10-methylenetetrahydrofolate reductase (NADH) (MTHFR2), EC 1.5.1.20
   2 H+ + 5,10-Methylenetetrahydrofolate + NADH => 5-Methyltetrahydrofolate + NAD+  (cytosol)
   Genes: WP_061963187.1

10. 5,10-methylenetetrahydrofolate reductase (NADH) (MTHFR2_1), EC 1.5.1.20
   H+ + 5,10-Methylenetetrahydrofolate + NADH => 5-Methyltetrahydrofolate + NAD+  (cytosol)
   Genes: WP_061963187.1

11. 5 10 methylenetetrahydrofolatereductase  NADPH (MTHFR3), EC 1.5.1.20
   2 H+ + 5,10-Methylenetetrahydrofolate + NADPH => 5-Methyltetrahydrofolate + NADP+  (cytosol)
   Genes: WP_061963187.1

Genes: WP_061964746.1, WP_061962853.1, WP_061963190.1, WP_061962949.1, WP_061962840.1, WP_061965784.1, WP_061963187.1